EMBL GEMs Roseisalinus antarcticus CECT 7023: Oxidative Phosphorylation
Organism: Roseisalinus antarcticus CECT 7023
13 reactions and 18 genes.
The model file names no subsystems; reactions are grouped by the subsystem or pathway that their identifiers have in BiGG, VMH, KEGG or MetaCyc, so a group may be only a fragment of its pathway.

reaction | equation | compartment | EC | gene rule | PMID
CYTBDpp: Cytochrome oxidase bd (ubiquinol-8: 2 protons) (periplasm) | 2 H+ [cytosol] + 0.5 O2 [cytosol] + Ubiquinol-8 [cytosol] → H2O [cytosol] + Ubiquinone-8 [cytosol] + 2 H+ [periplasm] | several | - | WP_085878891.1 and WP_085878892.1 | -
G3PD5: Glycerol-3-phosphate dehydrogenase (ubiquinone-8) | Glycerol 3-phosphate + Ubiquinone-8 → Dihydroxyacetone phosphate + Ubiquinol-8 | cytosol | - | WP_085877459.1 | -
GLCDpp: Glucose dehydrogenase (ubiquinone-8 as acceptor) (periplasm) | Ubiquinone-8 [cytosol] + D-Glucose [periplasm] + H2O [periplasm] → Ubiquinol-8 [cytosol] + D-Gluconate [periplasm] + H+ [periplasm] | several | - | WP_085880274.1 | -
L_LACD2: L-Lactate dehydrogenase (ubiquinone) | L-Lactate + Ubiquinone-8 → Pyruvate + Ubiquinol-8 | cytosol | 1.1.2.3 | WP_085877657.1 or WP_085879918.1 | -
L_LACD3: L-Lactate dehydrogenase (menaquinone) | L-Lactate + Menaquinone 8 → Menaquinol 8 + Pyruvate | cytosol | 1.1.2.3 | WP_085877657.1 or WP_085879918.1 | -
NADPHQR2: NADPH Quinone Reductase (Ubiquinone-8) | H+ + NADPH + Ubiquinone-8 → NADP+ + Ubiquinol-8 | cytosol | - | WP_085879433.1 | -
NADTRHD: NAD transhydrogenase | NAD+ + NADPH → NADH + NADP+ | cytosol | 1.6.1.3 | WP_085878455.1 and WP_085878545.1 | -
QRr | H+ + NADPH + Ubiquinone → NADP+ + Ubiquinol | cytosol | - | WP_085877544.1 | -
THD2: NAD(P) transhydrogenase | NADH [cytosol] + NADP+ [cytosol] + 2 H+ [extracellular space] → 2 H+ [cytosol] + NAD+ [cytosol] + NADPH [cytosol] | several | 1.6.1.1 | WP_085878455.1 and WP_085878545.1 | -
THD2pp: NAD(P) transhydrogenase (periplasm) | NADH [cytosol] + NADP+ [cytosol] + 2 H+ [periplasm] → 2 H+ [cytosol] + NAD+ [cytosol] + NADPH [cytosol] | several | 1.6.1.1 | WP_085878455.1 and WP_085878545.1 | -
TRDR: Thioredoxin reductase (NADPH) | H+ + NADPH + Oxidized thioredoxin → NADP+ + Reduced thioredoxin | cytosol | 1.8.1.9 | WP_085877763.1 or WP_085878610.1 or WP_085879326.1 or (WP_085877763.1 and WP_085877958.1) or (WP_085877763.1 and WP_085878610.1) | -
CYO1a | 2 H+ [cytosol] + 2 Ferricytochrome c [cytosol] + Ubiquinol [cytosol] → 2 H+ [extracellular space] + 2 Ferrocytochrome c C42H53FeN8O6S2 [cytosol] + Ubiquinone [cytosol] | several | - | - | -
CYO1b | 0.5 O2 + 2 Ferrocytochrome c C42H53FeN8O6S2 → H2O + 2 Ferricytochrome c | cytosol | - | WP_085879041.1 and WP_085879042.1 and WP_085879118.1 and WP_085879988.1 | -